Amino sugar and nucleotide sugar metabolism - Pseudomonas veronii
KEGG pathway pvr00520
Organism: Pseudomonas veronii (Prokaryotes > Bacteria > other Gammaproteobacteria > Pseudomonas)
Projected from a reference pathway through KEGG orthologs, so not all of it need apply to this organism.
Class: Metabolism > Glycan biosynthesis and metabolism

[UDP-MurNAc biosynthesis, Fru-6P => UDP-MurNAc (module M00995, complete in this genome)]
1) D-Fructose 6-phosphate => D-Glucosamine 6-phosphate. L-Glutamine + D-Fructose 6-phosphate <=> L-Glutamate + D-Glucosamine 6-phosphate (R00768, EC 2.6.1.16). Catalysed by glutamine---fructose-6-phosphate transaminase (isomerizing): PverR02_25475, PverR02_31300.
2) D-Glucosamine 6-phosphate <=> alpha-D-Glucosamine 1-phosphate. alpha-D-Glucosamine 1-phosphate <=> D-Glucosamine 6-phosphate (R02060, EC 5.4.2.10). Catalysed by phosphoglucosamine mutase: PverR02_26805.
3) alpha-D-Glucosamine 1-phosphate => N-Acetyl-alpha-D-glucosamine 1-phosphate. Acetyl-CoA + alpha-D-Glucosamine 1-phosphate <=> CoA + N-Acetyl-alpha-D-glucosamine 1-phosphate (R05332, EC 2.3.1.157). Catalysed by bifunctional UDP-N-acetylglucosamine pyrophosphorylase / glucosamine-1-phosphate N-acetyltransferase: PverR02_31310.
4) N-Acetyl-alpha-D-glucosamine 1-phosphate => UDP-N-acetyl-alpha-D-glucosamine. UTP + N-Acetyl-alpha-D-glucosamine 1-phosphate <=> Diphosphate + UDP-N-acetyl-alpha-D-glucosamine (R00416, EC 2.7.7.23). Catalysed by bifunctional UDP-N-acetylglucosamine pyrophosphorylase / glucosamine-1-phosphate N-acetyltransferase: PverR02_31310.
5) UDP-N-acetyl-alpha-D-glucosamine => UDP-N-acetyl-3-(1-carboxyvinyl)-D-glucosamine. Phosphoenolpyruvate + UDP-N-acetyl-alpha-D-glucosamine <=> UDP-N-acetyl-3-(1-carboxyvinyl)-D-glucosamine + Orthophosphate (R00660, EC 2.5.1.7). Catalysed by UDP-N-acetylglucosamine 1-carboxyvinyltransferase: PverR02_04785.
6) UDP-N-acetyl-3-(1-carboxyvinyl)-D-glucosamine => UDP-N-acetylmuramate. UDP-N-acetylmuramate + NAD+ <=> UDP-N-acetyl-3-(1-carboxyvinyl)-D-glucosamine + NADH + H+ (R03191, EC 1.3.1.98). Catalysed by UDP-N-acetylmuramate dehydrogenase: PverR02_19165. Alternatively: UDP-N-acetylmuramate + NADP+ <=> UDP-N-acetyl-3-(1-carboxyvinyl)-D-glucosamine + NADPH + H+ (R03192, EC 1.3.1.98). Catalysed by UDP-N-acetylmuramate dehydrogenase: PverR02_19165.

[UDP-MurNAc biosynthesis, anhMurNAc => UDP-MurNAc (module M00996, complete in this genome)]
1) 1,6-Anhydro-N-acetyl-beta-muramate => N-Acetylmuramic acid 6-phosphate. ATP + 1,6-Anhydro-N-acetyl-beta-muramate + H2O <=> ADP + N-Acetylmuramic acid 6-phosphate (R12755, EC 2.7.1.170). Catalysed by anhydro-N-acetylmuramic acid kinase: PverR02_28485.
2) N-Acetylmuramic acid 6-phosphate => N-Acetylmuramate. N-Acetylmuramic acid 6-phosphate + H2O <=> N-Acetylmuramate + Orthophosphate (R11785, EC 3.1.3.105). Catalysed by N-acetyl-D-muramate 6-phosphate phosphatase: PverR02_08475.
3) N-Acetylmuramate => N-Acetylmuramic acid alpha-1-phosphate. N-Acetylmuramate + ATP <=> N-Acetylmuramic acid alpha-1-phosphate + ADP (R11024, EC 2.7.1.221). Catalysed by N-acetylmuramate 1-kinase: PverR02_28625.
4) N-Acetylmuramic acid alpha-1-phosphate => UDP-N-acetylmuramate. N-Acetylmuramic acid alpha-1-phosphate + UTP <=> UDP-N-acetylmuramate + Diphosphate (R11025, EC 2.7.7.99). Catalysed by N-acetyl-alpha-D-muramate 1-phosphate uridylyltransferase: PverR02_28620.

[UDP-Glc biosynthesis, Glc => UDP-Glc (module M00549, complete in this genome)]
1) alpha-D-Glucose => alpha-D-Glucose 6-phosphate. ATP + alpha-D-Glucose <=> ADP + alpha-D-Glucose 6-phosphate (R01786, EC 2.7.1.2). Catalysed by glucokinase: PverR02_25155.
2) alpha-D-Glucose 6-phosphate <=> D-Glucose 1-phosphate. D-Glucose 1-phosphate <=> alpha-D-Glucose 6-phosphate (R00959, EC 5.4.2.2). Catalysed by phosphoglucomutase: PverR02_14870; phosphomannomutase / phosphoglucomutase: PverR02_30605.
3) D-Glucose 1-phosphate <=> UDP-glucose. UTP + D-Glucose 1-phosphate <=> Diphosphate + UDP-glucose (R00289, EC 2.7.7.9). Catalysed by UTP--glucose-1-phosphate uridylyltransferase: PverR02_16260.

[GDP-Man biosynthesis, Fru-6P => GDP-Man (module M01000, complete in this genome)]
1) D-Fructose 6-phosphate <=> D-Mannose 6-phosphate. D-Mannose 6-phosphate <=> D-Fructose 6-phosphate (R00772, EC 5.3.1.8). Catalysed by mannose-1-phosphate guanylyltransferase / mannose-6-phosphate isomerase: PverR02_10270, PverR02_05170.
2) D-Mannose 6-phosphate <=> D-Mannose 1-phosphate (R01818, EC 5.4.2.8). Catalysed by phosphomannomutase / phosphoglucomutase: PverR02_30605.
3) D-Mannose 1-phosphate <=> GDP-mannose. GTP + D-Mannose 1-phosphate <=> Diphosphate + GDP-mannose (R00885, EC 2.7.7.13). Catalysed by mannose-1-phosphate guanylyltransferase: PverR02_12985; mannose-1-phosphate guanylyltransferase / mannose-6-phosphate isomerase: PverR02_10270, PverR02_05170.

[Further reactions]
- UDP-glucose => UDP-glucuronate. UDP-glucose + H2O + 2 NAD+ <=> UDP-glucuronate + 2 NADH + 2 H+ (R00286, EC 1.1.1.22). Catalysed by UDPglucose 6-dehydrogenase: PverR02_15985, PverR02_12925.
- N-Acetyl-D-glucosamine 6-phosphate => D-Glucosamine 6-phosphate. N-Acetyl-D-glucosamine 6-phosphate + H2O <=> D-Glucosamine 6-phosphate + Acetate (R02059, EC 3.5.1.25). Catalysed by N-acetylglucosamine-6-phosphate deacetylase: PverR02_25470.
- N-Acetyl-D-glucosamine => N-Acetyl-D-glucosamine 6-phosphate. Protein N(pi)-phospho-L-histidine + N-Acetyl-D-glucosamine <=> Protein histidine + N-Acetyl-D-glucosamine 6-phosphate (R05199, EC 2.7.1.193). Catalysed by N-acetylglucosamine PTS system EIICBA or EIICB component: PverR02_25485.
- N-Acetyl-D-glucosamine => N-Acetyl-alpha-D-glucosamine 1-phosphate. N-Acetyl-D-glucosamine + ATP <=> N-Acetyl-alpha-D-glucosamine 1-phosphate + ADP (R08968, EC 2.7.1.162, 2.7.1.-). Catalysed by N-acetylmuramate 1-kinase: PverR02_28625.
- Chitobiose => N-Acetyl-D-glucosamine. Chitobiose + H2O <=> 2 N-Acetyl-D-glucosamine (R00022, EC 3.2.1.52). Catalysed by beta-N-acetylhexosaminidase: PverR02_07960.
- alpha-D-Glucose 6-phosphate <=> beta-D-Fructose 6-phosphate (R02740, EC 5.3.1.9). Catalysed by glucose-6-phosphate isomerase: PverR02_26720.
- alpha-D-Glucose 6-phosphate <=> D-Fructose 6-phosphate (R13199, EC 5.3.1.9). Catalysed by glucose-6-phosphate isomerase: PverR02_26720.
- GDP-mannose => GDP-D-mannuronate. GDP-mannose + H2O + 2 NAD+ <=> GDP-D-mannuronate + 2 NADH + 2 H+ (R00880, EC 1.1.1.132). Catalysed by GDP-mannose 6-dehydrogenase: PverR02_05230.
- GDP-L-fucose <=> GDP-4-dehydro-6-deoxy-D-mannose. GDP-L-fucose + NADP+ <=> GDP-4-dehydro-6-deoxy-D-mannose + NADPH + H+ (R05692, EC 1.1.1.271). Catalysed by GDP-L-fucose synthase: PverR02_12970.
- D-Fructose => D-Fructose 6-phosphate. ATP + D-Fructose <=> ADP + D-Fructose 6-phosphate (R00760, EC 2.7.1.4). Catalysed by fructokinase: PverR02_13800.

[Other genes on the map]
- PverR02_15960: bifunctional UDP-glucuronic acid oxidase/UDP-4-amino-4-deoxy-L-arabinose formyltransferase [K10011; EC 2.1.2.13, 1.1.1.305]
- PverR02_15955: undecaprenyl-phosphate 4-deoxy-4-formamido-L-arabinose transferase [K10012; EC 2.4.2.53]
- PverR02_15965: 4-deoxy-4-formamido-L-arabinose-phosphoundecaprenol deformylase [K13014; EC 3.5.1.-]
- PverR02_12965: GDP-mannose 4,6-dehydratase [K01711; EC 4.2.1.47]
- PverR02_14395: CDP-6-deoxy-delta-3,4-glucoseen reductase [K00523; EC 1.17.1.1]
- PverR02_30165: CDP-6-deoxy-delta-3,4-glucoseen reductase [K00523; EC 1.17.1.1]

[Modules complete in this genome]
- UDP-Glc biosynthesis, Glc => UDP-Glc (M00549)
- UDP-GlcNAc biosynthesis, prokaryotes, Fru-6P => UDP-GlcNAc (M00909)
- UDP-MurNAc biosynthesis, Fru-6P => UDP-MurNAc (M00995)
- UDP-MurNAc biosynthesis, anhMurNAc => UDP-MurNAc (M00996)
- GDP-Man biosynthesis, Fru-6P => GDP-Man (M01000)
